A KEGG organism pathway
Organism: Mumia sp. ZJ1417 (Prokaryotes > Bacteria > Actinomycetota > Mumia)
Projected from a reference pathway through KEGG orthologs, so not all of it need apply to this organism.

[Reactions]
Dolichyl phosphate D-mannose + [Protein]-L-serine <=> Dolichyl phosphate + G13027 (R07620, EC 2.4.1.109). Catalysed by dolichyl-phosphate-mannose-protein mannosyltransferase: H4N58_03995.

Name of this pathway: Other types of O-glycan biosynthesis - Mumia sp. ZJ1417
KEGG pathway muz00514
Class: Metabolism > Glycan biosynthesis and metabolism
